Organism: Sphingopyxis bauzanensis. Proteins placed by automatic annotation (unreviewed entries).

Member: 3-hydroxyisobutyrate dehydrogenase (EC 1.1.1.31). Genes: mmsB (CDQ92_19920, A0A246JIS8)
  3-hydroxy-2-methylpropanoate + NAD(+) = 2-methyl-3-oxopropanoate + NADH + H(+) [RHEA:17681]

Pathway: L-valine degradation (amino-acid degradation) in Sphingopyxis bauzanensis.
